A KEGG organism pathway
Organism: Orcinus orca (killer whale) (Eukaryotes > Animals > Mammals > Artiodactyla)
Projected from a reference pathway through KEGG orthologs, so not all of it need apply to this organism.

Genes:
  DPP4 (101272821): dipeptidyl peptidase 4 isoform X1 [K01278; EC 3.4.14.5]
  EGFR (101275398): epidermal growth factor receptor isoform X2 [K04361; EC 2.7.10.1]
  CLDN14 (101269602): claudin-14 [K06087]
  CLDN23 (101270062): claudin-23 [K06087]
  CLDN24 (101270743): putative claudin-24 [K06087]
  CLDN10 (101271775): claudin-10 isoform X1 [K06087]
  CLDN15 (101272173): claudin-15 [K06087]
  CLDN7 (101273517): claudin-7 [K06087]
  CLDN19 (101273755): claudin-19 [K06087]
  CLDN20 (101276142): claudin-20 [K06087]
  CLDN12 (101276911): claudin-12 [K06087]
  CLDN17 (101278208): claudin-17 [K06087]
  CLDN8 (101278450): claudin-8 [K06087]
  CLDN18 (101279242): claudin-18 isoform X1 [K06087]
  CLDN4 (101280298): claudin-4 [K06087]
  CLDN3 (101280563): claudin-3 [K06087]
  CLDN1 (101284769): claudin-1 [K06087]
  CLDN5 (101285278): claudin-5 [K06087]
  CLDN16 (101285286): claudin-16 [K06087]
  CLDN2 (101285481): claudin-2 [K06087]
  CLDN11 (101287132): claudin-11 [K06087]
  CLDN25 (101287472): LOW QUALITY PROTEIN: putative claudin-25 [K06087]
  CLDN6 (101288986): claudin-6 [K06087]
  CLDN9 (101289236): claudin-9 [K06087]
  OCLN (101289239): occludin isoform X1 [K06088]
  HSPG2 (101272353): basement membrane-specific heparan sulfate proteoglycan core protein isoform X1 [K06255]
  CD9 (101277944): CD9 antigen [K06460]
  CD63 (101271934): CD63 antigen [K06497]
  CD81 (101277772): CD81 antigen [K06508]
  LAMP1 (101276949): lysosome-associated membrane glycoprotein 1 isoform X1 [K06528]
  LAMP2 (101287360): lysosome-associated membrane glycoprotein 2 isoform X3 [K06528]
  EPCAM (101272825): epithelial cell adhesion molecule [K06737]
  TSG101 (101273069): tumor susceptibility gene 101 protein isoform X2 [K12183]
  CHMP4A (101272056): charged multivesicular body protein 4a isoform X1 [K12194]
  CHMP4B (101276766): charged multivesicular body protein 4b [K12194]
  117198748: charged multivesicular body protein 4b-like [K12194]
  VPS4B (101277421): vacuolar protein sorting-associated protein 4B [K12196]
  VPS4A (101289648): vacuolar protein sorting-associated protein 4A isoform X3 [K12196]
  CHMP1A (101270655): charged multivesicular body protein 1a isoform X2 [K12197]
  CHMP1B (101276956): charged multivesicular body protein 1b [K12197]
  101281189: charged multivesicular body protein 1b-2-like isoform X11 [K12197]
  PDCD6IP (101274459): programmed cell death 6-interacting protein isoform X2 [K12200]
  LDLR (101283356): low-density lipoprotein receptor isoform X1 [K12473]
  SCARB1 (101286813): scavenger receptor class B member 1 isoform X2 [K13885]
  SLC10A1 (101288346): solute carrier family 10 (sodium/bile acid cotransporter), member 1 [K14341]
  CHMP7 (101274345): charged multivesicular body protein 7 [K15053]
  IST1 (101273459): IST1 homolog isoform X2 [K19476]
  TGOLN2 (101271513): trans-Golgi network integral membrane protein 2 isoform X2 [K27870]

The pathway described above: Virion - Hepatitis viruses - Orcinus orca (killer whale)
KEGG pathway oor03272
Class: Genetic Information Processing > Information processing in viruses
